Pinene, camphor and geraniol degradation - Massilia sp. WG5
KEGG pathway masw00907
Organism: Massilia sp. WG5 (Prokaryotes > Bacteria > Betaproteobacteria > Massilia)
The steps and any description are KEGG's general ones. This genome's genes are matched to them by orthology.
Class: Metabolism > Metabolism of terpenoids and polyketides

Reactions
3-Hydroxy-3-(4-methylpent-3-en-1-yl)glutaryl-CoA => 7-Methyl-3-oxo-6-octenoyl-CoA. 3-Hydroxy-3-(4-methylpent-3-en-1-yl)glutaryl-CoA <=> 7-Methyl-3-oxo-6-octenoyl-CoA + Acetate (R08090, EC 4.1.3.4). Catalysed by hydroxymethylglutaryl-CoA lyase: AM586_03740, AM586_00815, AM586_15055.
7-Methyl-3-oxo-6-octenoyl-CoA => 5-Methylhex-4-enoyl-CoA. 7-Methyl-3-oxo-6-octenoyl-CoA + CoA <=> 5-Methylhex-4-enoyl-CoA + Acetyl-CoA (R08091, EC 2.3.1.16). Catalysed by acetyl-CoA acyltransferase: AM586_03715.
(2E)-5-Methylhexa-2,4-dienoyl-CoA => 3-Hydroxy-5-methylhex-4-enoyl-CoA. (2E)-5-Methylhexa-2,4-dienoyl-CoA + H2O <=> 3-Hydroxy-5-methylhex-4-enoyl-CoA (R08093, EC 4.2.1.17). Catalysed by enoyl-CoA hydratase: AM586_13350.
5-Methyl-3-oxo-4-hexenoyl-CoA => 3-Methylcrotonyl-CoA. 5-Methyl-3-oxo-4-hexenoyl-CoA + CoA <=> 3-Methylcrotonyl-CoA + Acetyl-CoA (R08095, EC 2.3.1.16). Catalysed by acetyl-CoA acyltransferase: AM586_03715.
cis-2-Methyl-5-isopropylhexa-2,5-dienoyl-CoA => 3-Hydroxy-2,6-dimethyl-5-methylene-heptanoyl-CoA. cis-2-Methyl-5-isopropylhexa-2,5-dienoyl-CoA + H2O <=> 3-Hydroxy-2,6-dimethyl-5-methylene-heptanoyl-CoA (R06411, EC 4.2.1.17). Catalysed by enoyl-CoA hydratase: AM586_13350.
trans-2-Methyl-5-isopropylhexa-2,5-dienoyl-CoA => 3-Hydroxy-2,6-dimethyl-5-methylene-heptanoyl-CoA. trans-2-Methyl-5-isopropylhexa-2,5-dienoyl-CoA + H2O <=> 3-Hydroxy-2,6-dimethyl-5-methylene-heptanoyl-CoA (R06412, EC 4.2.1.17). Catalysed by enoyl-CoA hydratase: AM586_13350.
